Inositol phosphate metabolism - Lysinibacillus sphaericus
KEGG pathway lsp00562
Organism: Lysinibacillus sphaericus (Prokaryotes > Bacteria > Bacilli > Lysinibacillus)
Projected from a reference pathway through KEGG orthologs, so not all of it need apply to this organism.
Class: Metabolism > Carbohydrate metabolism

[Reactions]
- 1D-myo-Inositol 3-phosphate => myo-Inositol. 1D-myo-Inositol 3-phosphate + H2O <=> myo-Inositol + Orthophosphate (R01187, EC 3.1.3.25). Catalysed by myo-inositol-1(or 4)-monophosphatase: Bsph_1381.
- 1-Phosphatidyl-D-myo-inositol => Inositol 1-phosphate. 1-Phosphatidyl-D-myo-inositol + H2O <=> Inositol 1-phosphate + 1,2-Diacyl-sn-glycerol (R03332, EC 4.6.1.13). Catalysed by 1-phosphatidylinositol phosphodiesterase: Bsph_1112.
- Inositol 1-phosphate => myo-Inositol. Inositol 1-phosphate + H2O <=> myo-Inositol + Orthophosphate (R01185, EC 3.1.3.25). Catalysed by myo-inositol-1(or 4)-monophosphatase: Bsph_1381.
- 3-Oxopropanoate => Acetyl-CoA. 3-Oxopropanoate + CoA + NAD+ <=> Acetyl-CoA + CO2 + NADH + H+ (R00705, EC 1.2.1.18, 1.2.1.27). Catalysed by malonate-semialdehyde dehydrogenase (acetylating) / methylmalonate-semialdehyde dehydrogenase: mmsA-1 (Bsph_0921), mmsA (Bsph_1308), Bsph_2004.
- 3-Oxopropanoate => Acetyl-CoA. 3-Oxopropanoate + CoA + NADP+ <=> Acetyl-CoA + CO2 + NADPH + H+ (R00706, EC 1.2.1.18). Catalysed by malonate-semialdehyde dehydrogenase (acetylating) / methylmalonate-semialdehyde dehydrogenase: mmsA-1, mmsA, Bsph_2004.
- Glycerone phosphate => D-Glyceraldehyde 3-phosphate. D-Glyceraldehyde 3-phosphate <=> Glycerone phosphate (R01015, EC 5.3.1.1). Catalysed by triosephosphate isomerase (TIM): Bsph_0466.
- myo-Inositol 4-phosphate => myo-Inositol. myo-Inositol 4-phosphate + H2O <=> myo-Inositol + Orthophosphate (R01186, EC 3.1.3.25). Catalysed by myo-inositol-1(or 4)-monophosphatase: Bsph_1381.
